Organism: Ewingella americana ATCC 33852. Proteins placed by automatic annotation (unreviewed entries).

Sub-pathway: CTP from cytidine
Step 1 of 3: uridine/cytidine kinase (EC 2.7.1.48). Genes: udk (GEAM_1373, A0A085GHA8)
  cytidine + ATP = CMP + ADP + H(+) [RHEA:24674]
  uridine + ATP = UMP + ADP + H(+) [RHEA:16825]

Pathway: CTP biosynthesis via salvage pathway (pyrimidine metabolism) in Ewingella americana ATCC 33852.
